Organism: Trifolium pratense
Source: MapMan bin assignment (PLAZA 5.0)

Subgroup 1 (22):
TPR.G11282, TPR.G11559, TPR.G13166, TPR.G15109, TPR.G16243, TPR.G1666, TPR.G16825, TPR.G1905, TPR.G22280, TPR.G2348, TPR.G24137, TPR.G24515, TPR.G32215, TPR.G33368, TPR.G35012, TPR.G35459, TPR.G39104, TPR.G5866, TPR.G6039, TPR.G6146, TPR.G8090, TPR.G893

Subgroup 2 (2):
TPR.G2843, TPR.G30871

Subgroup 3 (2):
TPR.G25765, TPR.G31423

MapMan bin: RNA biosynthesis > transcriptional regulation > C2C2 transcription factor superfamily > GATA trancription factor families
Identifier: 15.5.1.3
Parent bin: RNA biosynthesis > transcriptional regulation > C2C2 transcription factor superfamily
Child terms with annotated genes: RNA biosynthesis > transcriptional regulation > C2C2 transcription factor superfamily > GATA trancription factor families > transcription factor (A/B-GATA) (22); RNA biosynthesis > transcriptional regulation > C2C2 transcription factor superfamily > GATA trancription factor families > transcription factor (C-GATA) (2); RNA biosynthesis > transcriptional regulation > C2C2 transcription factor superfamily > GATA trancription factor families > transcription factor (D-GATA) (2)
